L-isoleucine biosynthesis in Rubripirellula lacrimiformis

Class: Amino-acid biosynthesis. Proteins placed by automatic annotation (unreviewed entries).

Sub-pathway: 2-oxobutanoate from L-threonine
Step 1 of 1: threonine ammonia-lyase (EC 4.3.1.19). Genes: ilvA (K227x_22260, A0A517N9M8)
  L-threonine = 2-oxobutanoate + NH4(+) [RHEA:22108]

Sub-pathway: 2-oxobutanoate from pyruvate
Step 1 of 3: (R)-citramalate synthase (EC 2.3.3.21). Genes: leuA_2 (K227x_49750, A0A517NHE9)
  pyruvate + acetyl-CoA + H2O = (3R)-citramalate + CoA + H(+) [RHEA:19045]

Sub-pathway: L-isoleucine from 2-oxobutanoate
Step 1 of 4: acetolactate synthase (EC 2.2.1.6). Genes: ilvH (K227x_16290, A0A517N7Y4), ilvB1 (K227x_63060, A0A517NL60)
  2 pyruvate + H(+) = (2S)-2-acetolactate + CO2 [RHEA:25249]
Step 2 of 4: ketol-acid reductoisomerase (NADP(+)) (EC 1.1.1.86); ketol-acid reductoisomerase [NAD(P)(+)] (EC 1.1.1.383). Genes: ilvC (K227x_16280, A0A517N7Y0)
  (2R)-2,3-dihydroxy-3-methylbutanoate + NADP(+) = (2S)-2-acetolactate + NADPH + H(+) [RHEA:22068]
  (2R,3R)-2,3-dihydroxy-3-methylpentanoate + NADP(+) = (S)-2-ethyl-2-hydroxy-3-oxobutanoate + NADPH + H(+) [RHEA:13493]
Step 3 of 4: dihydroxy-acid dehydratase (EC 4.2.1.9). Genes: ilvD_1 (K227x_11460, A0A517N6Z7)
  (2R)-2,3-dihydroxy-3-methylbutanoate = 3-methyl-2-oxobutanoate + H2O [RHEA:24809]
  (2R,3R)-2,3-dihydroxy-3-methylpentanoate = (S)-3-methyl-2-oxopentanoate + H2O [RHEA:27694]
Step 4 of 4: branched-chain-amino-acid transaminase (EC 2.6.1.42). Genes: ilvE (K227x_20140, A0A517N913)
  L-valine + 2-oxoglutarate = 3-methyl-2-oxobutanoate + L-glutamate [RHEA:24813]
  L-isoleucine + 2-oxoglutarate = (S)-3-methyl-2-oxopentanoate + L-glutamate [RHEA:24801]
  L-leucine + 2-oxoglutarate = 4-methyl-2-oxopentanoate + L-glutamate [RHEA:18321]
